A KEGG organism pathway
Organism: Leclercia adecarboxylata (Prokaryotes > Bacteria > Enterobacteria > Leclercia)
Derived from the reference map by orthology, which does not show that the pathway is active here.

## Reaction sequence 1
1) Malonyl-[acyl-carrier protein] => Malonyl-[acp] methyl ester. S-Adenosyl-L-methionine + Malonyl-[acyl-carrier protein] <=> S-Adenosyl-L-homocysteine + Malonyl-[acp] methyl ester (R09543, EC 2.1.1.197). Catalysed by malonyl-CoA O-methyltransferase: APT61_15845.
2) Malonyl-[acp] methyl ester => 3-Ketoglutaryl-[acp] methyl ester. Malonyl-[acp] methyl ester + Malonyl-[acyl-carrier protein] <=> 3-Ketoglutaryl-[acp] methyl ester + CO2 + Acyl-carrier protein (R10115, EC 2.3.1.179, 2.3.1.41). Catalysed by 3-oxoacyl-[acyl-carrier-protein] synthase I: APT61_01350, APT61_06660; 3-oxoacyl-[acyl-carrier-protein] synthase II: APT61_01335, APT61_13975.
3) 3-Ketoglutaryl-[acp] methyl ester => 3-Hydroxyglutaryl-[acp] methyl ester. 3-Ketoglutaryl-[acp] methyl ester + NADPH + H+ <=> 3-Hydroxyglutaryl-[acp] methyl ester + NADP+ (R10116, EC 1.1.1.100). Catalysed by 3-oxoacyl-[acyl-carrier protein] reductase: fabG (APT61_01340), APT61_06100, APT61_09025, fabG (APT61_13985), APT61_16580.
4) 3-Hydroxyglutaryl-[acp] methyl ester => Enoylglutaryl-[acp] methyl ester. 3-Hydroxyglutaryl-[acp] methyl ester <=> Enoylglutaryl-[acp] methyl ester + H2O (R10117, EC 4.2.1.59). Catalysed by 3-hydroxyacyl-[acyl-carrier-protein] dehydratase: APT61_18205.
5) Enoylglutaryl-[acp] methyl ester => Glutaryl-[acp] methyl ester. Enoylglutaryl-[acp] methyl ester + NADPH + H+ <=> Glutaryl-[acp] methyl ester + NADP+ (R10118, EC 1.3.1.10). Catalysed by enoyl-[acyl-carrier protein] reductase I: APT61_09635.
6) Glutaryl-[acp] methyl ester => 3-Ketopimeloyl-[acp] methyl ester. Glutaryl-[acp] methyl ester + Malonyl-[acyl-carrier protein] <=> 3-Ketopimeloyl-[acp] methyl ester + CO2 + Acyl-carrier protein (R10119, EC 2.3.1.179, 2.3.1.41). Catalysed by 3-oxoacyl-[acyl-carrier-protein] synthase I: APT61_01350, APT61_06660; 3-oxoacyl-[acyl-carrier-protein] synthase II: APT61_01335, APT61_13975.
7) 3-Ketopimeloyl-[acp] methyl ester => 3-Hydroxypimeloyl-[acp] methyl ester. 3-Ketopimeloyl-[acp] methyl ester + NADPH + H+ <=> 3-Hydroxypimeloyl-[acp] methyl ester + NADP+ (R10120, EC 1.1.1.100). Catalysed by 3-oxoacyl-[acyl-carrier protein] reductase: fabG, APT61_06100, APT61_09025, APT61_16580.
8) 3-Hydroxypimeloyl-[acp] methyl ester => Enoylpimeloyl-[acp] methyl ester. 3-Hydroxypimeloyl-[acp] methyl ester <=> Enoylpimeloyl-[acp] methyl ester + H2O (R10121, EC 4.2.1.59). Catalysed by 3-hydroxyacyl-[acyl-carrier-protein] dehydratase: APT61_18205.
9) Enoylpimeloyl-[acp] methyl ester => Pimeloyl-[acyl-carrier protein] methyl ester. Enoylpimeloyl-[acp] methyl ester + NADPH + H+ <=> Pimeloyl-[acyl-carrier protein] methyl ester + NADP+ (R10122, EC 1.3.1.10). Catalysed by enoyl-[acyl-carrier protein] reductase I: APT61_09635.
10) Pimeloyl-[acyl-carrier protein] methyl ester => Pimeloyl-[acyl-carrier protein]. Pimeloyl-[acyl-carrier protein] methyl ester + H2O <=> Pimeloyl-[acyl-carrier protein] + Methanol (R09725, EC 3.1.1.85). Catalysed by pimeloyl-[acyl-carrier protein] methyl ester esterase: APT61_01700.

## Reaction sequence 2
1) Pimeloyl-[acyl-carrier protein] => 8-Amino-7-oxononanoate. Pimeloyl-[acyl-carrier protein] + L-Alanine <=> 8-Amino-7-oxononanoate + Acyl-carrier protein + CO2 (R10124, EC 2.3.1.47). Catalysed by 8-amino-7-oxononanoate synthase: APT61_15850.
2) New starting compound: Pimeloyl-CoA => 8-Amino-7-oxononanoate. Pimeloyl-CoA + L-Alanine <=> 8-Amino-7-oxononanoate + CoA + CO2 (R03210, EC 2.3.1.47). Catalysed by 8-amino-7-oxononanoate synthase: APT61_15850.
3) 8-Amino-7-oxononanoate => 7,8-Diaminononanoate. S-Adenosyl-L-methionine + 8-Amino-7-oxononanoate <=> S-Adenosyl-4-methylthio-2-oxobutanoate + 7,8-Diaminononanoate (R03231, EC 2.6.1.62). Catalysed by adenosylmethionine---8-amino-7-oxononanoate aminotransferase: APT61_15860.
4) 7,8-Diaminononanoate => Dethiobiotin. ATP + 7,8-Diaminononanoate + CO2 <=> ADP + Orthophosphate + Dethiobiotin (R03182, EC 6.3.3.3). Catalysed by dethiobiotin synthetase: APT61_12020, bioD (APT61_15840).
5) Dethiobiotin => Biotin. Dethiobiotin + Sulfur donor + 2 S-Adenosyl-L-methionine + 2 e- + 2 H+ <=> Biotin + 2 L-Methionine + 2 5'-Deoxyadenosine (R01078, EC 2.8.1.6). Catalysed by biotin synthase: APT61_15855.

## Further reactions
  8-Amino-7-(carboxyamino)nonanoate => Dethiobiotin. 8-Amino-7-(carboxyamino)nonanoate + ATP <=> Dethiobiotin + ADP + Orthophosphate (R12934, EC 6.3.3.3). Catalysed by dethiobiotin synthetase: APT61_12020, bioD.
  Biotin => Biotinyl-5'-AMP. ATP + Biotin <=> Diphosphate + Biotinyl-5'-AMP (R01074, EC 6.3.4.15). Catalysed by BirA family transcriptional regulator, biotin operon repressor / biotin---[acetyl-CoA-carboxylase] ligase: APT61_01185.
  Biotinyl-5'-AMP => Holo-[carboxylase]. Biotinyl-5'-AMP + Apo-[carboxylase] <=> AMP + Holo-[carboxylase] (R05145, EC 6.3.4.15). Catalysed by BirA family transcriptional regulator, biotin operon repressor / biotin---[acetyl-CoA-carboxylase] ligase: APT61_01185.
  Biotin sulfoxide => Biotin. Biotin sulfoxide + NADPH + H+ <=> Biotin + NADP+ + H2O (R10127, EC 1.-.-.-). Catalysed by biotin/methionine sulfoxide reductase: APT61_21325.

This pathway is Biotin metabolism - Leclercia adecarboxylata.
KEGG pathway lax00780
Class: Metabolism > Metabolism of cofactors and vitamins

Biotin (vitamin H or vitamin B7) is the essential cofactor of biotin-dependent carboxylases, such as pyruvate carboxylase and acetyl-CoA carboxylase. Mammals cannot synthesize biotin, while in bacteria, fungi, and plants it is synthesized from pimelate thioester through different pathways. In E. coli and many organisms, pimelate thioester is derived from malonyl-ACP. The pathway starts with the methylation to malonyl-ACP methyl ester, followed by the fatty acid chain elongation cycle to form pimeloyl-ACP methyl ester, which is then demethylated to form pimeloyl-ACP. Pimeloyl-ACP is converted to biotin through the final four steps in the biotin bicyclic ring assembly, which are conserved among biotin-producing organisms. In B. subtilis, biotin is derived from pimeloyl-ACP formed by oxidative cleavage of long-chain acyl-ACPs. Some bacteria synthesize biotin from pimeloyl-CoA derived from pimelate. Biotin is covalently attached to biotin-dependent carboxylase by biotin protein ligase, also known as holocarboxylase synthase in mammals, to form an active holocarboxylase. After degradation of the biotinylated carboxylase into biocytin, it is further degraded by biotinidase to release free biotin, which is recycled in holocarboxylase synthesis. Biotin is catabolized by beta-oxidation of the valeric acid side chain or oxidation of sulfur in the heterocyclic ring.

## Modules complete in this genome
  Biotin biosynthesis, pimeloyl-ACP/CoA => biotin (M00123)
  Pimeloyl-ACP biosynthesis, BioC-BioH pathway, malonyl-ACP => pimeloyl-ACP (M00572)
